3-deoxy-D-manno-octulosonate biosynthesis in Variovorax gossypii

Class: Carbohydrate biosynthesis. Proteins placed by automatic annotation (unreviewed entries).

Sub-pathway: 3-deoxy-D-manno-octulosonate from D-ribulose 5-phosphate
Step 2 of 3: 3-deoxy-8-phosphooctulonate synthase (EC 2.5.1.55). Genes: kdsA (EJP69_06275, A0A3S0HI33)
  D-arabinose 5-phosphate + phosphoenolpyruvate + H2O = 3-deoxy-alpha-D-manno-2-octulosonate-8-phosphate + phosphate [RHEA:14053]
